Organism: Physcomitrium patens
Source: MapMan bin assignment (MapMan store resource 542)

Genes assigned to this bin (1):
- pp3c19_10340v3.1

MapMan bin: Coenzyme metabolism > phylloquinone biosynthesis > 1,4-dihydroxy-2-naphthoyl-CoA synthase (MenB/DHNS)
Identifier: 7.14.5
Parent bin: Coenzyme metabolism > phylloquinone biosynthesis
